Glycolysis/gluconeogenesis in Natranaerovirga hydrolytica DSM 24176
Subsystem of AGORA2 Natranaerovirga hydrolytica DSM 24176, a genome-scale metabolic model of Natranaerovirga hydrolytica DSM 24176, version 2.01. It holds 15 reactions and 15 genes.
Reactions are grouped by the subsystem they have in other AGORA2 strains.

reaction | equation | compartment | EC | gene rule | PMID
ALCD2x: alcohol dehydrogenase (ethanol) | Ethanol + NAD+ <=> Acetaldehyde + H+ + NADH | cytoplasm | 1.1.1.1, 1.1.1.71 | Natranaerovirga_hydrolytica_DSM_24176__.RAST.CDS.1837 or Natranaerovirga_hydrolytica_DSM_24176__.RAST.CDS.1299 or Natranaerovirga_hydrolytica_DSM_24176__.RAST.CDS.1803 | -
ENO: Enolase | D-Glycerate 2-phosphate <=> H2O + Phosphoenolpyruvate | cytoplasm | 4.2.1.11 | Natranaerovirga_hydrolytica_DSM_24176__.RAST.CDS.852 | -
PYK: Pyruvate Kinase | ADP + H+ + Phosphoenolpyruvate => ATP + Pyruvate | cytoplasm | 2.7.1.40 | Natranaerovirga_hydrolytica_DSM_24176__.RAST.CDS.106 | -
LDH_L: L-Lactate Dehydrogenase | L-lactate + NAD+ <=> H+ + NADH + Pyruvate | cytoplasm | 1.1.1.27 | Natranaerovirga_hydrolytica_DSM_24176__.RAST.CDS.54 | -
PPS: phosphoenolpyruvate synthase | ATP + H2O + Pyruvate => AMP + 2 H+ + Phosphoenolpyruvate + phosphate | cytoplasm | 2.7.9.2 | Natranaerovirga_hydrolytica_DSM_24176__.RAST.CDS.1296 | -
HEX1: Hexokinase (D-Glucose:ATP) | ATP + D-glucose => ADP + D-Glucose 6-phosphate + H+ | cytoplasm | 2.7.1.1, 2.7.1.2 | - | -
PGI: Glucose-6-Phosphate Isomerase | D-Glucose 6-phosphate <=> D-Fructose 6-phosphate | cytoplasm | 5.3.1.9 | - | -
PFK: Phosphofructokinase | ATP + D-Fructose 6-phosphate => ADP + D-Fructose 1,6-bisphosphate + H+ | cytoplasm | 2.7.1.11 | Natranaerovirga_hydrolytica_DSM_24176__.RAST.CDS.2597 or Natranaerovirga_hydrolytica_DSM_24176__.RAST.CDS.1903 or Natranaerovirga_hydrolytica_DSM_24176__.RAST.CDS.2215 | -
FBA: Fructose-Bisphosphate Aldolase | D-Fructose 1,6-bisphosphate <=> Dihydroxyacetone phosphate + Glyceraldehyde 3-phosphate | cytoplasm | 4.1.2.13 | Natranaerovirga_hydrolytica_DSM_24176__.RAST.CDS.2054 | -
TPI: Triose-Phosphate Isomerase | Dihydroxyacetone phosphate <=> Glyceraldehyde 3-phosphate | cytoplasm | 5.3.1.1 | Natranaerovirga_hydrolytica_DSM_24176__.RAST.CDS.854 | -
GAPD: Glyceraldehyde-3-Phosphate Dehydrogenase | Glyceraldehyde 3-phosphate + NAD+ + phosphate <=> 3-Phospho-D-glyceroyl phosphate + H+ + NADH | cytoplasm | 1.2.1.12, 1.2.1.59 | Natranaerovirga_hydrolytica_DSM_24176__.RAST.CDS.856 | -
PGK: Phosphoglycerate Kinase | 3-Phospho-D-glycerate + ATP <=> 3-Phospho-D-glyceroyl phosphate + ADP | cytoplasm | 2.7.2.3 | Natranaerovirga_hydrolytica_DSM_24176__.RAST.CDS.855 | -
PGMT: Phosphoglucomutase | D-Glucose 1-phosphate <=> D-Glucose 6-phosphate | cytoplasm | 5.4.2.2, 5.4.2.5, 5.4.2.8 | - | -
PFK_2: Phosphofructokinase | ATP + D-Tagatose 6-phosphate => ADP + H+ + D-Tagatose 1,6-biphosphate | cytoplasm | 2.7.1.11 | Natranaerovirga_hydrolytica_DSM_24176__.RAST.CDS.2597 or Natranaerovirga_hydrolytica_DSM_24176__.RAST.CDS.1903 or Natranaerovirga_hydrolytica_DSM_24176__.RAST.CDS.2215 | -
PGM: Phosphoglycerate Mutase | D-Glycerate 2-phosphate <=> 3-Phospho-D-glycerate | cytoplasm | 5.4.2.1, 5.4.2.11, 5.4.2.12 | Natranaerovirga_hydrolytica_DSM_24176__.RAST.CDS.853 | -

Genes: Natranaerovirga_hydrolytica_DSM_24176__.RAST.CDS.1837, Natranaerovirga_hydrolytica_DSM_24176__.RAST.CDS.1299, Natranaerovirga_hydrolytica_DSM_24176__.RAST.CDS.1803, Natranaerovirga_hydrolytica_DSM_24176__.RAST.CDS.852, Natranaerovirga_hydrolytica_DSM_24176__.RAST.CDS.2054, Natranaerovirga_hydrolytica_DSM_24176__.RAST.CDS.856, Natranaerovirga_hydrolytica_DSM_24176__.RAST.CDS.54, Natranaerovirga_hydrolytica_DSM_24176__.RAST.CDS.2597, Natranaerovirga_hydrolytica_DSM_24176__.RAST.CDS.1903, Natranaerovirga_hydrolytica_DSM_24176__.RAST.CDS.2215, Natranaerovirga_hydrolytica_DSM_24176__.RAST.CDS.855, Natranaerovirga_hydrolytica_DSM_24176__.RAST.CDS.853, Natranaerovirga_hydrolytica_DSM_24176__.RAST.CDS.1296, Natranaerovirga_hydrolytica_DSM_24176__.RAST.CDS.106, Natranaerovirga_hydrolytica_DSM_24176__.RAST.CDS.854